Organism: Tetzosporium hominis. Proteins placed by automatic annotation (unreviewed entries).

Sub-pathway: acetyl-CoA from acetate
Step 1 of 2: acetate kinase (EC 2.7.2.1). Genes: ackA (CF394_12635, A0A264W0X4)
  acetate + ATP = acetyl phosphate + ADP [RHEA:11352]

Pathway: acetyl-CoA biosynthesis (metabolic intermediate biosynthesis) in Tetzosporium hominis.
